Regulon: Manes.02G066400 targets
Species: Manihot esculenta
Database: PlantRegMap
Method: promoter motif matches that lie in conserved elements or pass the FunTFBS conservation filter

Targets with a functional binding site (FunTFBS) (93):
Manes.01G037300, Manes.01G071500, Manes.01G111100, Manes.01G119400, Manes.01G121700, Manes.01G205500, Manes.01G259800, Manes.01G259900, Manes.01G271800, Manes.01G271900, Manes.02G021100, Manes.02G069600, Manes.02G074700, Manes.02G075900, Manes.02G077200, Manes.02G140000, Manes.03G098100, Manes.03G121600, Manes.03G141300, Manes.03G156700, Manes.03G167400, Manes.03G183300, Manes.04G062200, Manes.04G100800, Manes.04G135100,
Manes.05G000500, Manes.05G015100, Manes.05G048200, Manes.05G076400, Manes.05G080400, Manes.05G140300, Manes.05G145600, Manes.06G158000, Manes.06G159400, Manes.07G046900, Manes.07G072200, Manes.07G075700, Manes.07G135400, Manes.08G037000, Manes.08G037100, Manes.08G081300, Manes.08G099800, Manes.08G111100, Manes.08G153200, Manes.09G028900, Manes.09G098800, Manes.09G112700, Manes.09G137100, Manes.09G151200, Manes.09G174600,
Manes.09G186700, Manes.10G029300, Manes.10G078800, Manes.10G097100, Manes.11G081600, Manes.11G085000, Manes.11G093000, Manes.11G151400, Manes.12G049200, Manes.12G059100, Manes.12G078100, Manes.12G146600, Manes.12G148100, Manes.13G034700, Manes.13G043500, Manes.13G132800, Manes.13G153600, Manes.14G017100, Manes.14G069100, Manes.14G105800, Manes.14G114400, Manes.14G126600, Manes.14G133300, Manes.15G037700, Manes.15G064200,
Manes.15G066200, Manes.15G145500, Manes.15G151500, Manes.15G157400, Manes.15G159400, Manes.16G057100, Manes.16G092600, Manes.16G113500, Manes.17G055700, Manes.17G062700, Manes.17G111400, Manes.18G026900, Manes.18G035300, Manes.18G094500, Manes.S069800, Manes.S071400, Manes.S074900, Manes.S099400

Targets with a motif in a conserved element (470):
Manes.10G037400, Manes.16G004500, Manes.16G032200, Manes.17G007800, Manes.08G108800, Manes.12G001600, Manes.03G178700, Manes.11G033200, Manes.13G009000, Manes.15G147600, Manes.09G057400, Manes.08G106900, Manes.14G070200, Manes.08G125100, Manes.08G005700, Manes.01G230000, Manes.05G090400, Manes.10G068700, Manes.18G029600, Manes.02G084300, Manes.05G181100, Manes.06G158600, Manes.12G150700, Manes.01G239500, Manes.13G138000,
Manes.14G138200, Manes.13G080300, Manes.04G082100, Manes.03G114600, Manes.03G114300, Manes.12G013400, Manes.12G127500, Manes.01G110100, Manes.03G206400, Manes.06G054300, Manes.14G025200, Manes.02G166600, Manes.06G128000, Manes.05G187200, Manes.02G204700, Manes.08G143800, Manes.02G074100, Manes.03G148100, Manes.07G133000, Manes.09G081400, Manes.02G162300, Manes.14G018900, Manes.17G080700, Manes.14G158000, Manes.08G007500,
Manes.16G086000, Manes.09G183700, Manes.01G203800, Manes.10G040100, Manes.07G135100, Manes.02G020800, Manes.05G105100, Manes.18G064200, Manes.05G172200, Manes.02G024500, Manes.04G013400, Manes.02G176400, Manes.05G050800, Manes.06G093900, Manes.03G197900, Manes.08G123800, Manes.09G055000, Manes.16G004100, Manes.08G162500, Manes.08G058200, Manes.11G135800, Manes.10G026400, Manes.06G023300, Manes.15G019800, Manes.05G139100,
Manes.11G108500, Manes.06G069300, Manes.14G104900, Manes.17G012300, Manes.11G125900, Manes.07G037800, Manes.01G226200, Manes.04G088800, Manes.06G086000, Manes.17G055900, Manes.04G124900, Manes.15G015700, Manes.05G197600, Manes.16G116200, Manes.01G263300, Manes.01G190800, Manes.04G004300, Manes.01G038000, Manes.06G177200, Manes.08G097200, Manes.08G125900, Manes.02G040200, Manes.11G006400, Manes.05G085600, Manes.13G039800,
Manes.06G129200, Manes.01G179500, Manes.14G045900, Manes.18G077600, Manes.03G108100, Manes.02G035300, Manes.09G141200, Manes.01G233700, Manes.15G043800, Manes.07G024900, Manes.15G102300, Manes.15G024100, Manes.12G091400, Manes.16G075800, Manes.05G004200, Manes.12G046200, Manes.02G040800, Manes.14G065600, Manes.01G166800, Manes.16G023400, Manes.16G040300, Manes.05G130300, Manes.05G019000, Manes.01G194800, Manes.02G198300,
Manes.08G114500, Manes.14G161500, Manes.01G100700, Manes.04G137900, Manes.17G005300, Manes.13G066200, Manes.04G163300, Manes.01G273000, Manes.09G011200, Manes.09G155200, Manes.07G133900, Manes.17G044300, Manes.09G161600, Manes.14G078100, Manes.11G084900, Manes.15G112400, Manes.04G016200, Manes.06G176700, Manes.15G084800, Manes.15G131400, Manes.11G140300, Manes.08G129400, Manes.05G174500, Manes.02G207500, Manes.09G031300,
Manes.15G076000, Manes.14G113500, Manes.10G129500, Manes.07G123200, Manes.01G198000, Manes.12G041300, Manes.06G113200, Manes.12G088600, Manes.14G012200, Manes.S089300, Manes.13G099000, Manes.15G085800, Manes.06G031800, Manes.02G096700, Manes.16G115600, Manes.S070400, Manes.13G040500, Manes.05G187300, Manes.16G023800, Manes.14G016600, Manes.18G060400, Manes.02G173700, Manes.07G072500, Manes.13G147700, Manes.S001400,
Manes.06G044100, Manes.03G192700, Manes.12G137700, Manes.05G043800, Manes.02G166800, Manes.13G071800, Manes.13G144200, Manes.05G008500, Manes.06G071700, Manes.14G125600, Manes.15G081300, Manes.08G107100, Manes.08G137000, Manes.05G050900, Manes.18G038000, Manes.12G120000, Manes.15G017000, Manes.04G074200, Manes.18G100400, Manes.12G113000, Manes.12G049600, Manes.14G108200, Manes.11G096700, Manes.04G071500, Manes.08G032800,
Manes.08G160800, Manes.12G087500, Manes.14G054200, Manes.05G204500, Manes.06G030300, Manes.06G127100, Manes.03G014300, Manes.05G173900, Manes.05G180500, Manes.14G035300, Manes.14G003900, Manes.04G061900, Manes.15G126900, Manes.13G042400, Manes.13G023500, Manes.17G056800, Manes.15G113800, Manes.18G030000, Manes.05G204700, Manes.05G054800, Manes.01G057200, Manes.06G028200, Manes.07G098700, Manes.09G039000, Manes.09G182000,
Manes.03G124800, Manes.12G043500, Manes.15G174800, Manes.07G133400, Manes.06G064500, Manes.09G151900, Manes.05G127500, Manes.11G035600, Manes.15G153900, Manes.01G108700, Manes.11G152100, Manes.01G212400, Manes.15G137100, Manes.15G126700, Manes.08G069600, Manes.06G031000, Manes.11G138300, Manes.03G099000, Manes.03G107400, Manes.03G092800, Manes.08G002400, Manes.05G140900, Manes.06G008400, Manes.02G212800, Manes.09G147300,
Manes.09G176400, Manes.13G062500, Manes.15G036100, Manes.12G152200, Manes.03G169800, Manes.09G063900, Manes.05G181200, Manes.04G140500, Manes.01G081600, Manes.16G056600, Manes.09G140500, Manes.03G177900, Manes.01G212300, Manes.03G171000, Manes.09G150200, Manes.08G102600, Manes.18G019100, Manes.05G070500, Manes.09G002700, Manes.03G057800, Manes.17G032000, Manes.06G108600, Manes.18G076300, Manes.09G186100, Manes.04G028300,
Manes.16G027400, Manes.11G086600, Manes.S046900, Manes.04G074300, Manes.01G070800, Manes.05G158500, Manes.02G158400, Manes.17G041900, Manes.15G028800, Manes.01G269600, Manes.13G149700, Manes.S032800, Manes.04G026400, Manes.08G041900, Manes.14G006800, Manes.11G005600, Manes.12G026300, Manes.15G033400, Manes.11G153000, Manes.15G094500, Manes.15G046200, Manes.03G208500, Manes.04G030400, Manes.10G038500, Manes.01G043900,
Manes.07G110100, Manes.12G014200, Manes.01G218900, Manes.01G167000, Manes.12G078900, Manes.06G110600, Manes.01G072200, Manes.02G146100, Manes.10G083100, Manes.16G091300, Manes.11G093400, Manes.11G110300, Manes.16G067600, Manes.08G137300, Manes.16G122300, Manes.09G054500, Manes.13G026800, Manes.08G108200, Manes.14G101400, Manes.11G097500, Manes.03G136600, Manes.09G018100, Manes.15G186300, Manes.08G140600, Manes.01G090900,
Manes.15G149800, Manes.S074600, Manes.15G078200, Manes.05G067800, Manes.07G063600, Manes.S022500, Manes.05G014500, Manes.15G031100, Manes.07G135800, Manes.01G214300, Manes.03G105000, Manes.06G027000, Manes.03G190500, Manes.06G124000, Manes.17G025000, Manes.06G105100, Manes.02G017300, Manes.06G048300, Manes.18G075500, Manes.12G157800, Manes.13G126300, Manes.05G048500, Manes.06G168600, Manes.06G173400, Manes.02G124400,
Manes.14G132400, Manes.15G073300, Manes.17G056100, Manes.11G083300, Manes.17G071000, Manes.15G114000, Manes.14G031800, Manes.17G039000, Manes.08G149600, Manes.03G165300, Manes.14G066400, Manes.17G108900, Manes.12G029900, Manes.03G057100, Manes.03G195800, Manes.03G172600, Manes.04G121300, Manes.07G066200, Manes.07G064500, Manes.06G065200, Manes.08G124700, Manes.01G010000, Manes.03G052500, Manes.12G107800, Manes.12G136900,
Manes.01G153000, Manes.07G033200, Manes.03G158300, Manes.09G000500, Manes.11G002000, Manes.16G084600, Manes.01G086800, Manes.18G081100, Manes.15G034800, Manes.15G004700, Manes.13G128800, Manes.04G036200, Manes.14G016100, Manes.13G114800, Manes.03G078700, Manes.02G021500, Manes.03G161800, Manes.17G044600, Manes.17G092300, Manes.05G044200, Manes.18G070200, Manes.07G133700, Manes.11G064600, Manes.14G153700, Manes.03G144000,
Manes.03G114200, Manes.12G139000, Manes.15G067000, Manes.10G091300, Manes.05G058300, Manes.16G049300, Manes.01G030700, Manes.05G011400, Manes.12G037800, Manes.14G115600, Manes.06G052100, Manes.10G037800, Manes.07G117800, Manes.12G011100, Manes.12G009300, Manes.06G086100, Manes.03G200200, Manes.12G023200, Manes.14G069000, Manes.04G102400, Manes.02G142800, Manes.12G039000, Manes.02G007100, Manes.11G083500, Manes.01G035800,
Manes.08G145000, Manes.09G185100, Manes.06G026100, Manes.13G045700, Manes.07G126400, Manes.02G191100, Manes.05G016200, Manes.18G070300, Manes.S074500, Manes.01G204200, Manes.03G210500, Manes.15G083200, Manes.02G127500, Manes.09G176600, Manes.01G223200, Manes.07G005800, Manes.08G163400, Manes.12G141300, Manes.05G186700, Manes.14G044200, Manes.14G098000, Manes.16G049200, Manes.15G099000, Manes.09G185900, Manes.10G143200,
Manes.04G104500, Manes.11G132000, Manes.15G127400, Manes.01G188700, Manes.01G233400, Manes.14G016700, Manes.13G032100, Manes.10G003300, Manes.10G028700, Manes.13G105100, Manes.18G038100, Manes.07G073000, Manes.01G063900, Manes.12G152100, Manes.17G048200, Manes.04G054400, Manes.06G078900, Manes.05G204600, Manes.16G115300, Manes.15G098200
